One subsystem of Gut microbiome atlas model msp_0117, a genome-scale metabolic model of Butyricimonas sp. Marseille-P4593 (metagenomic species pangenome msp_0117): 18 reactions.
The model file names no subsystems; reactions are grouped by the subsystem or pathway that their identifiers have in BiGG, VMH, KEGG or MetaCyc, so a group may be only a fragment of its pathway.

reaction | equation | compartment | EC | gene rule | PMID
L-Tyrosine:tRNA(Tyr) ligase (AMP-forming) | ATP + H+ + L-Tyrosine + tRNA(Tyr) => PPi + AMP + L-Tyrosyl-tRNA(Tyr) | cytosol | 6.1.1.1 | - | -
L-Alanine:tRNA(Ala) ligase (AMP-forming) | ATP + L-Alanine + H+ + tRNA(Ala) => PPi + AMP + L-Alanyl-tRNA | cytosol | 6.1.1.7 | - | -
L-Arginine:tRNA(Arg) ligase (AMP-forming) | ATP + L-Arginine + H+ + tRNA(Arg) => PPi + AMP + L-Arginyl-tRNA | cytosol | 6.1.1.19 | - | -
L-Asparagine:tRNA(Asn) ligase (AMP-forming) | ATP + H+ + L-Asparagine + tRNA(Asn) => PPi + AMP + Asn-tRNA(Asn) | cytosol | 6.1.1.22 | - | -
L-Cysteine:tRNA(Cys) ligase (AMP-forming) | ATP + H+ + L-Cysteine + tRNA(Cys) => PPi + AMP + L-Cysteinyl-tRNA(Cys) | cytosol | 6.1.1.16 | - | -
L-Glutamine:tRNA(Gln) ligase (AMP-forming) | ATP + L-Glutamine + H+ + tRNA(Gln) => PPi + AMP + Gln-tRNA(Gln) | cytosol | 6.1.1.18 | - | -
Glycine:tRNA(Gly) ligase (AMP-forming) | ATP + Glycine + H+ + tRNA(Gly) => PPi + AMP + Glycyl-tRNA(Gly) | cytosol | 6.1.1.14 | - | -
L-Histidine:tRNA(His) ligase (AMP-forming) | ATP + H+ + L-Histidine + tRNA(His) => PPi + AMP + L-Histidyl-tRNA(His) | cytosol | 6.1.1.21 | - | -
L-Isoleucine:tRNA(Ile) ligase (AMP-forming) | ATP + H+ + L-Isoleucine + tRNA(Ile) => PPi + AMP + L-Isoleucyl-tRNA(Ile) | cytosol | 6.1.1.5 | - | -
L-Leucine:tRNA(Leu) ligase (AMP-forming) | ATP + H+ + L-Leucine + tRNA(Leu) => PPi + AMP + L-Leucyl-tRNA | cytosol | 6.1.1.4 | - | -
L-Methionine:tRNAMet ligase (AMP-forming) | ATP + L-Methionine + H+ + tRNA(Met) => PPi + AMP + L-Methionyl-tRNA | cytosol | 6.1.1.10 | - | -
L-Phenylalanine:tRNA(Ala) ligase (AMP-forming) | ATP + L-Phenylalanine + H+ + tRNA(Phe) => PPi + AMP + L-Phenylalanyl-tRNA(Phe) | cytosol | 6.1.1.20 | - | -
L-Proline:tRNA(Pro) ligase (AMP-forming) | ATP + H+ + L-Proline + tRNA(Pro) => PPi + AMP + L-Prolyl-tRNA(Pro) | cytosol | 6.1.1.15 | - | -
L-Serine:tRNA(Ser) ligase (AMP-forming) | ATP + L-Serine + tRNA(Ser) => PPi + AMP + L-Seryl-tRNA(Ser) | cytosol | 6.1.1.11 | - | -
L-Threonine:tRNA(Thr) ligase (AMP-forming) | ATP + L-Threonine + tRNA(Thr) => PPi + AMP + L-Threonyl-tRNA(Thr) | cytosol | 6.1.1.3 | - | -
L-Tryptophan -tRNA(Trp) ligase (AMP-forming) | ATP + L-Tryptophan + H+ + tRNA(Trp) => PPi + AMP + L-Tryptophanyl-tRNA(Trp) | cytosol | 6.1.1.2 | - | -
L-Valine:tRNAVal ligase (AMP-forming) | ATP + H+ + L-Valine + tRNA(Val) => PPi + AMP + L-Valyl-tRNA(Val) | cytosol | 6.1.1.9 | - | -
L-Aspartate:tRNA(Asp) ligase (AMP-forming) | ATP + L-Aspartate + H+ + tRNA(Asp) => PPi + AMP + L-Aspartyl-tRNA(Asp) | cytosol | 6.1.1.12, 6.1.1.23 | - | -

Subsystem: Aminoacyl-tRNA biosynthesis